Organism: Mus musculus (translated from human by orthology)
Evidence: text mining, prediction, high-throughput screens or automatic expansion of pathway diagrams; not curated as such by hand

Text-mined or predicted regulation:
1. Transcription factors without a cited paper, each regulates transcription of [this gene product]: Ctcf, Fos, Foxa1, Prdm14, Stat1 [PAZAR, DoRothEA confidence D]

Target: Or10ad1
Identifier: E9PZS7